Organism: Citrus clementina

Inferred computationally, by protein orthology, from the curated rice pathway; names of forms and residue numbers follow that pathway's proteins.

Steps (the source gives no order; links and order are inferred where one step's product is used by another):

Step 1: glycolate+O2 -> glyoxylate+H2O2
Reaction: glycolate => glyoxylate
Compartment: peroxisomal matrix
Catalysed by: GLO, (S)-2-hydroxy-acid oxidase activity (EC 1.1.3.15)
Where:
  GLO = any of LOC18046009, Homologues of Glycolate oxidase
  Homologues of Glycolate oxidase = any of LOC18036672, LOC18036724, LOC18036649, CICLE_v10026187mg
Leads to: step 4, step 2

Step 2: serine+glyoxylate -> glycine+hydroxypyruvate
Reaction: L-Ser + glyoxylate => hydroxypyruvate + Gly
Compartment: peroxisomal matrix
Catalysed by: LOC18050546, L-serine:glyoxylate transaminase activity (EC 2.6.1.45)
Where:
  L-Ser = L-serine
  hydroxypyruvate = 3-hydroxypyruvic acid
  Gly = glycine
Leads to: step 3

Step 3: hydroxypyruvate+NADH -> glycerate+NAD+
Reaction: hydroxypyruvate + NADH => glycerate + NAD+
Compartment: peroxisomal matrix
Catalysed by: LOC18034004, hydroxypyruvate reductase (NADH) activity (EC 1.1.1.29)
Where:
  glycerate = D-glyceric acid

Step 4: glyoxylate+glutamate -> glycine+alpha-ketoglutarate
Reaction: L-Glu + glyoxylate => Gly + 2OG
Compartment: peroxisomal matrix
Catalysed by: LOC18045691, glycine:2-oxoglutarate transaminase activity (EC 2.6.1.4)
Where:
  L-Glu = L-glutamic acid
  2OG = 2-oxoglutarate(2-)

Step 5: D-ribulose-1,5-bisphosphate+O2 -> 2-phosphoglycolate+3-phosphoglycerate
Reaction: D-ribulose-1,5-bisphosphate + O2 => 2-phosphoglycolate + 3PG
Compartment: chloroplast
Catalysed by: RuBisCO, ribulose-bisphosphate carboxylase activity (EC 4.1.1.39)
Where:
  D-ribulose-1,5-bisphosphate = D-ribose 1,5-bisphosphate
  2-phosphoglycolate = 2-phosphoglycolic acid
  3PG = 3-phosphonato-D-glycerate(3-)
  RuBisCO = complex of rbcS, Ghost homologue of rbcL
  rbcS = any of Homologues of rbcS, LOC18055630
  Homologues of rbcS = any of CICLE_v10023403mg, LOC18038615
Leads to: step 6

Step 6: 2-phosphoglycolate+H2O -> glycolate+phosphate
Reaction: 2-phosphoglycolate + H2O => glycolate + phosphate
Compartment: chloroplast
Catalysed by: LOC18051719, phosphoglycolate phosphatase activity (EC 3.1.3.18)
Where:
  glycolate = glycolic acid

Step 7: glycine+5,10-CH2-THF -> serine+THF
Reaction: Gly + 5,10-methylene-THF => L-Ser + THF
Compartment: mitochondrial matrix
Where:
  5,10-methylene-THF = (6R)-5,10-methylenetetrahydrofolate(2-)
  THF = (6S)-5,6,7,8-tetrahydrofolate(2-)
Leads to: step 8

Step 8: glycine+NAD+THF -> 5,10-ch2-THF+CO2+NH3+NADH
Reaction: Gly + NAD+ + THF => 5,10-methylene-THF + CO2 + NADH + NH3
Compartment: mitochondrial matrix
Catalysed by: GDC, glycine dehydrogenase (decarboxylating) activity (EC 1.4.4.2)
Where:
  GDC = complex of GDC-H, LOC18031585, LOC18055481, LOC18050464
  GDC-H = any of LOC18051687, LOC18044642
Leads to: step 7

Step 9: glycerate+ATP -> 3-phosphoglycerate+ADP
Reaction: glycerate + ATP => ADP + 3PG
Compartment: chloroplast

Members (17): CICLE_v10023403mg, CICLE_v10026187mg, LOC18031585, LOC18034004, LOC18036649, LOC18036672, LOC18036724, LOC18038615, LOC18044642, LOC18045691, LOC18046009, LOC18050464, LOC18050546, LOC18051687, LOC18051719, LOC18055481, LOC18055630

These steps make up the pathway: Photorespiration
Plant Reactome R-CCL-1119312; GO: photorespiration (GO:0009853)

Part of: Metabolism and regulation